Gene set: KEGG_DNA_DAMAGE-INDUCIBLE_PROTEIN_1
Species: Populus trichocarpa
Database: PlantGSEA
Description: DNA damage-inducible protein 1

Genes (2):
Potri.011G166100 Potri.001G469300
